Burkholderia glumae 957856-41-c

Carbohydrate-active enzymes of this genome, by CAZy family (locus or protein name [GenBank protein]).
Taxonomy ID: 337
Lineage: cellular organisms; Bacteria; Pseudomonadati; Pseudomonadota; Betaproteobacteria; Burkholderiales; Burkholderiaceae; Burkholderia
Glycoside Hydrolases (GH) in 56 proteins; GlycosylTransferases (GT) in 73 proteins; Carbohydrate Esterases (CE) in 7 proteins; Carbohydrate-Binding Modules (CBM) in 15 proteins

GH3
  B7759_05660 (BglB) [QTP37018.1]
  B7759_00675 (NagZ) [QTP32109.1]
GH8
  B7759_03565 (BcsZ) [QTP34943.1]
GH12
  B7759_04931 (CelS) [QTP36295.1]
GH13
  B7759_05289 (TreS) [QTP36651.1]
  B7759_05294 (TreY) [QTP36656.1]
GH15
  B7759_02321 [QTP33718.1]
GH18
  B7759_04285 (ChiA) [QTP35651.1]
GH19
  B7759_04619 [QTP35984.1]
GH23
  B7759_05999 (Virb1) [QTP37356.1]
  B7759_00476 (MltC) [QTP31918.1]
  B7759_03613 (MltF) [QTP34991.1]
  B7759_01403 [QTP32825.1]
  B7759_02967 (SlT) [QTP34360.1]
  B7759_04335 (MltC) [QTP35701.1]
GH23+CBM50+CBM50
  B7759_00841 (MltD) [QTP32272.1]
GH27+CBM35+CBM35
  B7759_03529 (AgaA) [QTP34907.1]
GH28
  B7759_05631 (PglA) [QTP36989.1]
  B7759_01670 (PehA) [QTP33091.1]
  B7759_04428 (Pgl_2) [QTP35794.1]
  B7759_04412 (PehA) [QTP35778.1]
GH31
  B7759_04140 (YicI) [QTP35507.1]
GH33
  B7759_05250 [QTP36612.1]
GH37
  B7759_05530 (TreA) [QTP36889.1]
GH42
  B7759_04120 [QTP35487.1]
  B7759_01523 [QTP32944.1]
GH53
  B7759_04122 (GanB) [QTP35489.1]
GH54+CBM42
  B7759_04719 [QTP36084.1]
GH55
  B7759_01705 [QTP33125.1]
GH64
  B7759_02897 [QTP34290.1]
GH73
  B7759_01206 (Flgj_1) [QTP32633.1]
  B7759_02952 (Flgj_2) [QTP34345.1]
GH77
  B7759_05293 (MalQ) [QTP36655.1]
GH102
  B7759_00129 (MltA) [QTP31580.1]
GH103
  B7759_00595 (MltB) [QTP32031.1]
GH104
  B7759_01407 [QTP32829.1]
GH108
  B7759_00776 [QTP32207.1]
GH127
  B7759_04252 (Hypba1) [QTP35618.1]
GH135
  B7759_04065 [QTP35437.1]
GH166+CE21
  B7759_04919 [QTP36283.1]
  B7759_02638 [QTP34032.1]
GH176
  B7759_05541 [QTP36900.1]
GHnc
  B7759_04606 [QTP35971.1]
  B7759_04310 [QTP35676.1]
  B7759_04413 [QTP35779.1]
  B7759_03168 [QTP34559.1]
  B7759_03291 (RlpA) [QTP34681.1]
  B7759_01807 (MltG) [QTP33227.1]
GHnc+GH13
  B7759_05288 (Glge2) [QTP36650.1]
GT1
  B7759_05853 (GtfC) [QTP37211.1]
  B7759_04382 (RebG) [QTP35748.1]
  B7759_04280 (GtfC) [QTP35646.1]
GT2
  B7759_05851 [QTP37209.1]
  B7759_05920 [QTP37278.1]
  B7759_05374 [QTP36735.1]
  B7759_02307 [QTP33704.1]
  B7759_03699 [QTP35076.1]
  B7759_04282 [QTP35648.1]
  B7759_00790 (IcaA) [QTP32221.1]
  B7759_00429 (Wbbl_2) [QTP31873.1]
  B7759_01775 (ArnC) [QTP33195.1]
  B7759_03700 (WbbL) [QTP35077.1]
  B7759_01682 (MftF) [QTP33102.1]
  B7759_00428 (HyaD) [QTP31872.1]
  B7759_00436 (Epse_2) [QTP31880.1]
  B7759_03563 (BcsA) [QTP34941.1]
  B7759_00419 [QTP31863.1]
  B7759_03656 (CrtQ) [QTP35033.1]
  B7759_01676 (Wbbl_3) [QTP33096.1]
GT2+GT2
  B7759_00420 (Wbbl_1) [QTP31864.1]
GT4
  B7759_05371 (GlgM) [QTP36732.1]
  B7759_04914 (BshA) [QTP36278.1]
  B7759_05370 (Msha_2) [QTP36731.1]
  B7759_02643 (Msha_5) [QTP34037.1]
  B7759_00345 [QTP31790.1]
  B7759_00426 (Bsha_2) [QTP31870.1]
  B7759_00346 (Msha_2) [QTP31791.1]
  B7759_01684 (Msha_4) [QTP33104.1]
  B7759_03256 (PimA) [QTP34646.1]
  B7759_00339 (Msha_1) [QTP31784.1]
  B7759_01678 (Msha_3) [QTP33098.1]
  B7759_00435 (PglA) [QTP31879.1]
  B7759_01799 (Bsha_4) [QTP33219.1]
  B7759_02244 (MgtA) [QTP33642.1]
  B7759_00697 (Bsha_3) [QTP32128.1]
GT4+GT2+GT4
  B7759_00342 (Bsha_1) [QTP31787.1]
GT4+GT4
  B7759_04565 (Msha_1) [QTP35931.1]
GT5
  B7759_01590 (GlgA) [QTP33011.1]
GT9
  B7759_01683 (Rfaf_3) [QTP33103.1]
  B7759_02310 (RfaQ) [QTP33707.1]
  B7759_02590 (Rfaf_4) [QTP33985.1]
  B7759_01680 (Rfaf_2) [QTP33100.1]
  B7759_00964 (Rfaf_1) [QTP32393.1]
  B7759_00439 (RfaC) [QTP31883.1]
GT19
  B7759_01903 (LpxB) [QTP33319.1]
GT20
  B7759_05575 (Otsa_2) [QTP36934.1]
  B7759_05471 (Otsa_1) [QTP36832.1]
  B7759_02371 (Otsa_2) [QTP33767.1]
  B7759_00695 (Otsa_1) [QTP32126.1]
GT21
  B7759_04075 [QTP35447.1]
  B7759_00706 [QTP32137.1]
GT28
  B7759_00152 (MurG) [QTP31598.1]
GT30
  B7759_00441 (WaaA) [QTP31885.1]
GT41
  B7759_03247 (Bepa_4) [QTP34637.1]
GT51
  B7759_04987 (PbpC) [QTP36350.1]
  B7759_03389 (Mrca_2) [QTP34769.1]
  B7759_01863 (Mrca_1) [QTP33279.1]
  B7759_03675 (MrcA) [QTP35052.1]
  B7759_00204 (MtgA) [QTP31649.1]
GT60
  B7759_03867 [QTP35244.1]
GT83
  B7759_01772 (Arnt_1) [QTP33192.1]
GT104
  B7759_00678 [QTP32112.1]
GT107+GT107
  B7759_00338 [QTP31783.1]
GT119
  B7759_00151 (FtsW) [QTP31597.1]
  B7759_03042 (MrdB) [QTP34435.1]
GT121
  B7759_02309 [QTP33706.1]
GT140
  B7759_02357 [QTP33753.1]
GTnc
  B7759_05373 [QTP36734.1]
  B7759_00425 [QTP31869.1]
  B7759_01691 [QTP33111.1]
  B7759_02308 [QTP33705.1]
CE4
  B7759_01877 (PgdA) [QTP33293.1]
CE8
  B7759_05629 [QTP36987.1]
CE9
  B7759_02792 (NagA) [QTP34185.1]
CE11
  B7759_00354 (Lpxc_2) [QTP31799.1]
  B7759_00159 (Lpxc_1) [QTP31605.1]
CBM32+GH29+CBM13
  B7759_04260 (NagJ) [QTP35626.1]
CBM48+GH13
  B7759_05291 (Glgx_2) [QTP36653.1]
  B7759_05292 (Trez_1) [QTP36654.1]
  B7759_05290 (GlgB) [QTP36652.1]
  B7759_04427 (Glgx_1) [QTP35793.1]
CBM50
  B7759_04837 [QTP36201.1]
  B7759_04489 (Nlpd_1) [QTP35855.1]
  B7759_01743 (Nlpd_2) [QTP33163.1]
  B7759_01052 [QTP32481.1]
  B7759_00902 (Nlpd_1) [QTP32332.1]
CBM50+GH24
  B7759_01620 (fragment) [QTP33041.1]